Chemical carcinogenesis - receptor activation - Bos javanicus (banteng)
KEGG pathway bjv05207
Organism: Bos javanicus (banteng) (Eukaryotes > Animals > Mammals > Artiodactyla)
Projected from a reference pathway through KEGG orthologs, so not all of it need apply to this organism.
Only part of this genome's gene assignments is listed here.
Class: Human Diseases > Cancer: overview

[Interactions and regulation (reference wiring, genes placed by orthology)]
Nicotine activates 133234299 [CHRNA7], CHRNA4/CHRNB2, CHRNA3 and CHRNA3/CHRNB2.
CHRNA4/CHRNB2 activates JAK2.
JAK2 activates STAT3.
STAT3 induces expression of CCND1.
133234299 [CHRNA7] activates ARRB1/ARRB2 and JAK2.
4-(N-Nitrosomethylamino)-1-(3-pyridyl)-1-butanone activates 133234299 [CHRNA7], CHRNA4/CHRNB2, CHRNA3 and CHRNA3/CHRNB2.
N'-Nitrosonornicotine activates 133234299 [CHRNA7], CHRNA4/CHRNB2, CHRNA3 and CHRNA3/CHRNB2.
Calcium cation activates PIK3CD group (PIK3CD, PIK3CA, PIK3CB, PIK3R1, PIK3R3, PIK3R2) and KRAS/NRAS.
PIK3CD group activates Phosphatidylinositol-3,4,5-trisphosphate.
Phosphatidylinositol-3,4,5-trisphosphate activates AKT3/AKT2/AKT1.
AKT3/AKT2/AKT1 activates MTOR and NFKB1/RELA.
KRAS/NRAS activates RAF1.
RAF1 activates MAP2K1/MAP2K2 by phosphorylation.
MAP2K1/MAP2K2 activates MAPK1/MAPK3 by phosphorylation.
MAPK1/MAPK3 activates FOS, JUN, MYC and BCL2.
RAF1 activates RB1.
RB1 has lost its interaction with E2F1.
E2F1 induces expression of XIAP and CDC25A.
Serotonin indirectly activates PRKCA/PRKCB/PRKCG.
PRKCA/PRKCB/PRKCG activates RAF1.
Bombesin indirectly activates PRKCA/PRKCB/PRKCG.
L-Adrenaline activates ADRB1.
ADRB1 activates GNAS/133259478 [GNAS] and GNAI2/GNAI3/GNAI1.
GNAI2/GNAI3/GNAI1 activates PIK3CD group.
AKT3/AKT2/AKT1 inhibits BAD by phosphorylation.
GNAS/133259478 [GNAS] activates ADCY1 group (ADCY1, ADCY2, ADCY3, ADCY4, ADCY5, ADCY6, ADCY7, ADCY8, ADCY9).
ADCY1 group activates 3',5'-Cyclic AMP.
3',5'-Cyclic AMP activates PRKACB/PRKACA.
PRKACB/PRKACA activates CREB1 group (CREB1, ATF4, CREB3L1, CREB3L4, CREB3L2, CREB3L3, CREB3, CREB5, ATF6B) by phosphorylation.
L-Noradrenaline activates ADRB1.
Nicotine activates ADRB1.
4-(N-Nitrosomethylamino)-1-(3-pyridyl)-1-butanone activates ADRB1.
Bisphenol A activates ESR1.
Estradiol-17beta activates ESR1.
Bisphenol A activates EGFR.
EGFR activates GRB2.
GRB2 activates SOS2/SOS1.
SOS2/SOS1 activates KRAS/NRAS.
MAPK1/MAPK3 activates ESR1 by phosphorylation.
PIK3CD group activates RPS6KA1 group (RPS6KA1, RPS6KA3, RPS6KA6, RPS6KA2).
AKT3/AKT2/AKT1 activates ESR1 by phosphorylation.
RPS6KA1 group activates ESR1.
Arsenite/Sodium arsenite activates EGFR.
EGFR activates PIK3CD group.
AKT3/AKT2/AKT1 indirectly activates MTOR.
MTOR inhibits EIF4EBP1 by phosphorylation.
MTOR activates RPS6KB1/RPS6KB2 by phosphorylation.
Progesterone activates PGR and AR.
Medroxyprogesterone acetate activates PGR and AR.
PGR activates PIK3CD group and GRB2.
PGR induces expression of CCND1, TNFSF11, STAT5A/STAT5B, KLF4, WNT1, NOTCH2 and JAG1.
ESR1 induces expression of EGF, FGF18 group (FGF18, FGF10, FGF8, FGF20, FGF3, FGF4, FGF16, FGF6, FGF5, FGF22, FGF17, FGF7, FGF9) and DLL3/DLL1/DLL4.
2,3,7,8-Tetrachlorodibenzodioxin activates AHR.
Benzo[a]pyrene activates AHR.
Hexachlorobenzene activates AHR.
3,3',4,4',5-Pentachlorobiphenyl activates AHR.
The complex of AHR + ARNT induces expression of 133234375 [CYP1A1], 133256897 [CYP1B1], EPHX1 group (EPHX1, EPHX2, EPHX3, EPHX4) and 133249635 [UGT].
Bis(2-ethylhexyl)phthalate activates PPARA.
Di(2-ethylhexyl) adipate activates PPARA.
Nafenopin activates PPARA.
Clofibrate activates PPARA.
Gemfibrozil activates PPARA.
Trichloroacetate activates PPARA.
RXRA/RXRG induces expression of 133234375 [CYP1A1]/133234373 [CYP1A2].
PPARA binds RXRA/RXRG.

[Genes]
133249635: UDP-glucuronosyltransferase 2C1-like isoform X1 [K00699; EC 2.4.1.17]
PIK3CD (133227815): phosphatidylinositol-4,5-bisphosphate 3-kinase catalytic subunit alpha/beta/delta [K00922; EC 2.7.1.153]
PIK3CA (133246704): phosphatidylinositol-4,5-bisphosphate 3-kinase catalytic subunit alpha/beta/delta [K00922; EC 2.7.1.153]
PIK3CB (133249688): phosphatidylinositol-4,5-bisphosphate 3-kinase catalytic subunit alpha/beta/delta [K00922; EC 2.7.1.153]
EPHX1 (133227640): microsomal epoxide hydrolase [K01253; EC 3.3.2.9]
BAD (133241390): Bcl-2-antagonist of cell death [K02158]
BCL2 (133237830): apoptosis regulator Bcl-2 [K02161]
NFKB1 (133249306): nuclear factor NF-kappa-B p105 subunit [K02580]
PIK3R1 (133233505): phosphoinositide-3-kinase regulatory subunit alpha/beta/delta [K02649]
PIK3R3 (133244661): phosphoinositide-3-kinase regulatory subunit alpha/beta/delta [K02649]
PIK3R2 (133250392): phosphoinositide-3-kinase regulatory subunit alpha/beta/delta [K02649]
PRKCA (133232989): classical protein kinase C alpha type [K02677; EC 2.7.11.13]
SOS2 (133255258): son of sevenless [K03099]
SOS1 (133256909): son of sevenless [K03099]
WNT1 (133247450): wingless-type MMTV integration site family, member 1 [K03209]
ADRB1 (133239428): adrenergic receptor beta-1 [K04141]
PRKACB (133244383): protein kinase A [K04345; EC 2.7.11.11]
PRKACA (133250541): protein kinase A [K04345; EC 2.7.11.11]
EGF (133249260): epidermal growth factor [K04357]
FGF18 (133233412): fibroblast growth factor [K04358]
FGF10 (133233618): fibroblast growth factor [K04358]
FGF8 (133239086): fibroblast growth factor [K04358]
FGF20 (133240135): fibroblast growth factor [K04358]
FGF3 (133241737): fibroblast growth factor [K04358]
FGF4 (133241874): fibroblast growth factor [K04358]
FGF16 (133243135): fibroblast growth factor [K04358]
FGF6 (133248287): fibroblast growth factor [K04358]
FGF5 (133249765): fibroblast growth factor [K04358]
FGF22 (133251175): fibroblast growth factor [K04358]
FGF17 (133253327): fibroblast growth factor [K04358]
FGF7 (133254671): fibroblast growth factor [K04358]
FGF9 (133258415): fibroblast growth factor [K04358]
EGFR (133234980): epidermal growth factor receptor [K04361; EC 2.7.10.1]
GRB2 (133232885): growth factor receptor-bound protein 2 [K04364]
RAF1 (133235543): RAF proto-oncogene serine/threonine-protein kinase [K04366; EC 2.7.11.1]
MAP2K1 (133255661): mitogen-activated protein kinase kinase 1 [K04368; EC 2.7.12.2]
MAP2K2 (133250870): mitogen-activated protein kinase kinase 2 [K04369; EC 2.7.12.2]
MAPK1 (133229177): mitogen-activated protein kinase 1/3 [K04371; EC 2.7.11.24]
MAPK3 (133238450): mitogen-activated protein kinase 1/3 [K04371; EC 2.7.11.24]
RPS6KA1 (133232546): ribosomal protein S6 kinase alpha-1/2/3/6 [K04373; EC 2.7.11.1]
RPS6KA3 (133242046): ribosomal protein S6 kinase alpha-1/2/3/6 [K04373; EC 2.7.11.1]
RPS6KA6 (133243102): ribosomal protein S6 kinase alpha-1/2/3/6 [K04373; EC 2.7.11.1]
RPS6KA2 (133254293): ribosomal protein S6 kinase alpha-1/2/3/6 [K04373; EC 2.7.11.1]
ATF4 (133248413): cyclic AMP-dependent transcription factor ATF-4 [K04374]
MYC (133260342): Myc proto-oncogene protein [K04377]
FOS (133254987): proto-oncogene protein c-fos [K04379]
ARRB1 (133226856): beta-arrestin [K04439]
ARRB2 (133232027): beta-arrestin [K04439]
JAK2 (133252625): Janus kinase 2 [K04447; EC 2.7.10.2]
JUN (133244514): transcription factor AP-1 [K04448]
AKT3 (133227689): RAC serine/threonine-protein kinase [K04456; EC 2.7.11.1]
AKT2 (133230605): RAC serine/threonine-protein kinase [K04456; EC 2.7.11.1]
AKT1 (133234666): RAC serine/threonine-protein kinase [K04456; EC 2.7.11.1]
CCND1 (133241580): G1/S-specific cyclin-D1 [K04503]
GNAI2 (133235379): guanine nucleotide-binding protein G(i) subunit alpha [K04630]
GNAI3 (133244154): guanine nucleotide-binding protein G(i) subunit alpha [K04630]
GNAI1 (133245990): guanine nucleotide-binding protein G(i) subunit alpha [K04630]
GNAS (133259475): guanine nucleotide-binding protein G(s) subunit alpha [K04632]
133259478: guanine nucleotide-binding protein G(s) subunit alpha [K04632]
RPS6KB1 (133231708): ribosomal protein S6 kinase beta [K04688; EC 2.7.11.1]
RPS6KB2 (133241528): ribosomal protein S6 kinase beta [K04688; EC 2.7.11.1]
STAT3 (133232446): signal transducer and activator of transcription 3 [K04692]
XIAP (133243061): E3 ubiquitin-protein ligase XIAP [K04725; EC 2.3.2.27]
RELA (133241457): transcription factor p65 [K04735]
CHRNA3 (133234324): nicotinic acetylcholine receptor alpha-3 [K04805]
CHRNA4 (133259416): nicotinic acetylcholine receptor alpha-4 [K04806]
133234299: nicotinic acetylcholine receptor alpha-7 [K04809]
CHRNB2 (133240146): nicotinic acetylcholine receptor beta-2 [K04813]
CACNA1B (133257852): voltage-dependent calcium channel N type alpha-1B [K04849]
CACNA1C (133248333): voltage-dependent calcium channel L type alpha-1C [K04850]
CACNA1D (133235310): voltage-dependent calcium channel L type alpha-1D [K04851]
CACNA1S (133228225): voltage-dependent calcium channel L type alpha-1S [K04857]
TNFSF11 (133258178): tumor necrosis factor ligand superfamily member 11 [K05473]
CREB1 (133227791): cyclic AMP-responsive element-binding protein 1 [K05870]
DLL3 (133230576): delta [K06051]
DLL1 (133254334): delta [K06051]
DLL4 (133256078): delta [K06051]
JAG1 (133258909): jagged-1 [K06052]
RB1 (133258224): retinoblastoma-associated protein [K06618]
CDC25A (133235767): M-phase inducer phosphatase 1 [K06645; EC 3.1.3.48]
MTOR (133227796): serine/threonine-protein kinase mTOR [K07203; EC 2.7.11.1]
EIF4EBP1 (133240001): eukaryotic translation initiation factor 4E binding protein 1 [K07205]
PPARA (133248540): peroxisome proliferator-activated receptor alpha [K07294]
133234375: cytochrome P450 family 1 subfamily A1 [K07408; EC 1.14.14.1]
133234373: cytochrome P450 family 1 subfamily A2 [K07409; EC 1.14.14.1]
133256897: cytochrome P450 family 1 subfamily B1 [K07410; EC 1.14.14.1]
KRAS (133248006): GTPase KRas [K07827]
NRAS (133243503): GTPase NRas [K07828]
ADCY1 (133246280): adenylate cyclase 1 [K08041; EC 4.6.1.1]
ADCY2 (133233764): adenylate cyclase 2 [K08042; EC 4.6.1.1]
ADCY3 (133257352): adenylate cyclase 3 [K08043; EC 4.6.1.1]
ADCY4 (133255752): adenylate cyclase 4 [K08044; EC 4.6.1.1]
ADCY5 (133241582): adenylate cyclase 5 [K08045; EC 4.6.1.1]
ADCY6 (133247454): adenylate cyclase 6 [K08046; EC 4.6.1.1]
ADCY7 (133230152): adenylate cyclase 7 [K08047; EC 4.6.1.1]
ADCY8 (133260332): adenylate cyclase 8 [K08048; EC 4.6.1.1]
ADCY9 (133238190): adenylate cyclase 9 [K08049; EC 4.6.1.1]
RXRA (133257765): retinoid X receptor alpha [K08524]
RXRG (133237597): retinoid X receptor gamma [K08526]
VDR (133247472): vitamin D3 receptor [K08539]
ESR1 (133254193): estrogen receptor alpha [K08550]
PGR (133261651): progesterone receptor [K08556]
AR (133243232): androgen receptor [K08557]
EPHX2 (133252909): soluble epoxide hydrolase / lipid-phosphate phosphatase [K08726; EC 3.3.2.10, 3.1.3.76]
CREB5 (133246201): cyclic AMP-responsive element-binding protein 5 [K09047]
CREB3L1 (133227026): cyclic AMP-responsive element-binding protein 3 [K09048]
CREB3L4 (133240447): cyclic AMP-responsive element-binding protein 3 [K09048]
CREB3L2 (133246471): cyclic AMP-responsive element-binding protein 3 [K09048]
CREB3L3 (133250867): cyclic AMP-responsive element-binding protein 3 [K09048]
CREB3 (133253303): cyclic AMP-responsive element-binding protein 3 [K09048]
ATF6B (133236476): cyclic AMP-dependent transcription factor ATF-6 beta [K09049]
AHR (133245909): aryl hydrocarbon receptor [K09093]
ARNT (133241735): aryl hydrocarbon receptor nuclear translocator [K09097]
HSP90B1 (133247820): heat shock protein 90kDa beta [K09487]
STAT5A (133232444): signal transducer and activator of transcription 5A [K11223]
STAT5B (133232445): signal transducer and activator of transcription 5B [K11224]
KPNA6 (133231072): importin subunit alpha-6/7 [K15042]
KPNA5 (133253802): importin subunit alpha-6/7 [K15042]
KPNA2 (133232661): importin subunit alpha-1/8 [K15043]
KPNA7 (133238308): importin subunit alpha-1/8 [K15043]
133255291: importin subunit alpha-1/8 [K15043]
E2F1 (133259620): transcription factor E2F1 [K17454]
AIPL1 (133231982): AH receptor-interacting protein [K17767]
AIP (133241535): AH receptor-interacting protein [K17767]
KLF4 (133253124): krueppel-like factor 4 [K17846]
PRKCB (133238399): classical protein kinase C beta type [K19662; EC 2.7.11.13]
PRKCG (133231035): classical protein kinase C gamma type [K19663; EC 2.7.11.13]
NOTCH2 (133243028): Notch 2 [K20994]
EPHX3 (133250488): epoxide hydrolase 3 [K22368; EC 3.3.2.10]
EPHX4 (133244290): epoxide hydrolase 4 [K22369; EC 3.3.-.-]
KPNA4 (133247843): importin subunit alpha-4/3 [K23583]
KPNA3 (133258245): importin subunit alpha-4/3 [K23583]
KPNA1 (133240604): importin subunit alpha-5 [K23940]
